Glycosylphosphatidylinositol-anchor biosynthesis in Paxillus involutus ATCC 200175

Class: Glycolipid biosynthesis. Proteins placed by automatic annotation (unreviewed entries).

Other members. Genes: PAXINDRAFT_119815 (A0A0C9SQP4), PAXINDRAFT_93861 (A0A0C9TD20), PAXINDRAFT_20695 (A0A0C9TD32), PAXINDRAFT_15378 (A0A0C9TVP2), PAXINDRAFT_171317 (A0A0C9TY71)
